Glycolysis / Gluconeogenesis - Chryseobacterium piperi
KEGG pathway cpip00010
Organism: Chryseobacterium piperi (Prokaryotes > Bacteria > Bacteroidota > Chryseobacterium)
Genes are placed on KEGG's reference pathway by orthology. The organism may not use every step.
Class: Metabolism > Carbohydrate metabolism

Glycolysis (Embden-Meyerhof pathway), glucose => pyruvate (module M00001, complete in this genome)
Step 1: alpha-D-Glucose => alpha-D-Glucose 6-phosphate. ATP + alpha-D-Glucose <=> ADP + alpha-D-Glucose 6-phosphate (R01786, EC 2.7.1.2). Catalysed by glucokinase: CJF12_08315; glucokinase: CJF12_14855.
Step 2: alpha-D-Glucose 6-phosphate <=> D-Fructose 6-phosphate (R13199, EC 5.3.1.9). Catalysed by glucose-6-phosphate isomerase: CJF12_15415.
Step 3: D-Fructose 6-phosphate => D-Fructose 1,6-bisphosphate. ATP + D-Fructose 6-phosphate <=> ADP + D-Fructose 1,6-bisphosphate (R00756, EC 2.7.1.11). Catalysed by 6-phosphofructokinase 1: pfkA (CJF12_17755).
Step 4: D-Fructose 1,6-bisphosphate <=> Glycerone phosphate + D-Glyceraldehyde 3-phosphate (R01068, EC 4.1.2.13). Catalysed by fructose-bisphosphate aldolase, class II: fbaA (CJF12_14020).
Step 5: Glycerone phosphate <=> D-Glyceraldehyde 3-phosphate. D-Glyceraldehyde 3-phosphate <=> Glycerone phosphate (R01015, EC 5.3.1.1). Catalysed by triosephosphate isomerase (TIM): CJF12_08225.
Step 6: D-Glyceraldehyde 3-phosphate <=> 3-Phospho-D-glyceroyl phosphate. D-Glyceraldehyde 3-phosphate + Orthophosphate + NAD+ <=> 3-Phospho-D-glyceroyl phosphate + NADH + H+ (R01061, EC 1.2.1.12). Catalysed by glyceraldehyde 3-phosphate dehydrogenase (phosphorylating): gap (CJF12_17750).
Step 7: 3-Phospho-D-glyceroyl phosphate <=> 3-Phospho-D-glycerate. ATP + 3-Phospho-D-glycerate <=> ADP + 3-Phospho-D-glyceroyl phosphate (R01512, EC 2.7.2.3). Catalysed by phosphoglycerate kinase: pgk (CJF12_14295).
Step 8: 3-Phospho-D-glycerate <=> 2-Phospho-D-glycerate. 2-Phospho-D-glycerate <=> 3-Phospho-D-glycerate (R01518, EC 5.4.2.12). Catalysed by 2,3-bisphosphoglycerate-independent phosphoglycerate mutase: CJF12_05620.
Step 9: 2-Phospho-D-glycerate <=> Phosphoenolpyruvate. 2-Phospho-D-glycerate <=> Phosphoenolpyruvate + H2O (R00658, EC 4.2.1.11). Catalysed by enolase 1/2/3: CJF12_12020.
Step 10: Phosphoenolpyruvate => Pyruvate. ATP + Pyruvate <=> ADP + Phosphoenolpyruvate (R00200, EC 2.7.1.40). Catalysed by pyruvate kinase: pyk (CJF12_16915).

Gluconeogenesis, oxaloacetate => fructose-6P (module M00003, complete in this genome)
Step 1: Oxaloacetate => Phosphoenolpyruvate. ATP + Oxaloacetate <=> ADP + Phosphoenolpyruvate + CO2 (R00341, EC 4.1.1.49). Catalysed by phosphoenolpyruvate carboxykinase (ATP): pckA (CJF12_12605).
Step 2: Phosphoenolpyruvate <=> 2-Phospho-D-glycerate. Reaction R00658 (CJF12_12020), as in step 9 of module M00001.
Step 3: 2-Phospho-D-glycerate <=> 3-Phospho-D-glycerate. Reaction R01518 (CJF12_05620), as in step 8 of module M00001.
Step 4: 3-Phospho-D-glycerate <=> 3-Phospho-D-glyceroyl phosphate. Reaction R01512 (pgk), as in step 7 of module M00001.
Step 5: 3-Phospho-D-glyceroyl phosphate <=> D-Glyceraldehyde 3-phosphate. Reaction R01061 (gap), as in step 6 of module M00001.
Step 6: D-Glyceraldehyde 3-phosphate <=> Glycerone phosphate. Reaction R01015 (CJF12_08225), as in step 5 of module M00001.
Step 7: Glycerone phosphate + D-Glyceraldehyde 3-phosphate <=> D-Fructose 1,6-bisphosphate. Reaction R01068 (fbaA), as in step 4 of module M00001.
Step 8: D-Fructose 1,6-bisphosphate => D-Fructose 6-phosphate. D-Fructose 1,6-bisphosphate + H2O <=> D-Fructose 6-phosphate + Orthophosphate (R00762, EC 3.1.3.11). Catalysed by fructose-1,6-bisphosphatase I: CJF12_00245.

Pyruvate oxidation, pyruvate => acetyl-CoA (module M00307, complete in this genome)
Step 1: Pyruvate + Thiamin diphosphate => 2-(alpha-Hydroxyethyl)thiamine diphosphate. Pyruvate + Thiamin diphosphate <=> 2-(alpha-Hydroxyethyl)thiamine diphosphate + CO2 (R00014, EC 1.2.4.1). Catalysed by pyruvate dehydrogenase E1 component subunit alpha: pdhA (CJF12_05490); pyruvate dehydrogenase E1 component subunit beta: CJF12_18610.
Step 2: 2-(alpha-Hydroxyethyl)thiamine diphosphate + Enzyme N6-(lipoyl)lysine <=> [Dihydrolipoyllysine-residue acetyltransferase] S-acetyldihydrolipoyllysine + Thiamin diphosphate (R03270, EC 1.2.4.1). Catalysed by pyruvate dehydrogenase E1 component subunit alpha: pdhA; pyruvate dehydrogenase E1 component subunit beta: CJF12_18610.
Step 3: [Dihydrolipoyllysine-residue acetyltransferase] S-acetyldihydrolipoyllysine <=> Acetyl-CoA + Enzyme N6-(dihydrolipoyl)lysine. Acetyl-CoA + Enzyme N6-(dihydrolipoyl)lysine <=> CoA + [Dihydrolipoyllysine-residue acetyltransferase] S-acetyldihydrolipoyllysine (R02569, EC 2.3.1.12). Catalysed by pyruvate dehydrogenase E2 component (dihydrolipoyllysine-residue acetyltransferase): CJF12_05485.
Alternative to steps 1-3: Pyruvate => Acetyl-CoA. Pyruvate + CoA + NAD+ <=> Acetyl-CoA + CO2 + NADH + H+ (R00209, EC 1.2.1.104). Catalysed by pyruvate dehydrogenase E1 component subunit alpha: pdhA; pyruvate dehydrogenase E1 component subunit beta: CJF12_18610; dihydrolipoyl dehydrogenase: lpdA (CJF12_01410), lpdA (CJF12_02725), lpdA (CJF12_06955); pyruvate dehydrogenase E2 component (dihydrolipoyllysine-residue acetyltransferase): CJF12_05485.
Step 4: Enzyme N6-(dihydrolipoyl)lysine <=> Enzyme N6-(lipoyl)lysine. Enzyme N6-(dihydrolipoyl)lysine + NAD+ <=> Enzyme N6-(lipoyl)lysine + NADH + H+ (R07618, EC 1.8.1.4). Catalysed by dihydrolipoyl dehydrogenase: lpdA.

Further reactions
alpha-D-Glucose <=> beta-D-Glucose (R01602, EC 5.1.3.3). Catalysed by aldose 1-epimerase: CJF12_11160.
beta-D-Glucose => beta-D-Glucose 6-phosphate. ATP + beta-D-Glucose <=> ADP + beta-D-Glucose 6-phosphate (R01600, EC 2.7.1.2). Catalysed by glucokinase: CJF12_08315; glucokinase: CJF12_14855.
alpha-D-Glucose 6-phosphate <=> beta-D-Glucose 6-phosphate (R02739, EC 5.3.1.9). Catalysed by glucose-6-phosphate isomerase: CJF12_15415.
alpha-D-Glucose 6-phosphate <=> beta-D-Fructose 6-phosphate (R02740, EC 5.3.1.9). Catalysed by glucose-6-phosphate isomerase: CJF12_15415.
D-Glyceraldehyde 3-phosphate => 3-Phospho-D-glycerate. D-Glyceraldehyde 3-phosphate + NADP+ + H2O <=> 3-Phospho-D-glycerate + NADPH + H+ (R01058, EC 1.2.1.9). Catalysed by glyceraldehyde-3-phosphate dehydrogenase (NADP+): CJF12_01990.
Acetate => Acetyl-CoA. ATP + Acetate + CoA <=> AMP + Diphosphate + Acetyl-CoA (R00235, EC 6.2.1.1). Catalysed by acetyl-CoA synthetase: acs (CJF12_06800).
Acetaldehyde <=> Acetate. Acetaldehyde + NAD+ + H2O <=> Acetate + NADH + H+ (R00710, EC 1.2.1.3). Catalysed by aldehyde dehydrogenase (NAD+): CJF12_00655, CJF12_02990.
Acetaldehyde <=> Acetate. Acetaldehyde + NADP+ + H2O <=> Acetate + NADPH + H+ (R00711, EC 1.2.1.-). Catalysed by aldehyde dehydrogenase: CJF12_19805.
Ethanol <=> Acetaldehyde. Ethanol + NADP+ <=> Acetaldehyde + NADPH + H+ (R00746, EC 1.1.1.2). Catalysed by alcohol dehydrogenase (NADP+): CJF12_17260.
D-Glucose 1-phosphate <=> alpha-D-Glucose 6-phosphate (R00959, EC 5.4.2.2). Catalysed by phosphoglucomutase: CJF12_03375.

Modules complete in this genome
Glycolysis, core module involving three-carbon compounds (M00002)
Gluconeogenesis, oxaloacetate => fructose-6P (M00003)
Glycolysis (Embden-Meyerhof pathway), glucose => pyruvate (M00001)
Pyruvate oxidation, pyruvate => acetyl-CoA (M00307)
